MapMan bin: Protein biosynthesis > ribosome biogenesis > large ribosomal subunit (LSU) > LSU proteome > component eL15
Species: Beta vulgaris subsp. vulgaris
Database: MapMan bin assignment (MapMan store resource 534)
Identifier: 17.1.2.1.15
Parent bin: Protein biosynthesis > ribosome biogenesis > large ribosomal subunit (LSU) > LSU proteome

Genes assigned to this bin (2):
- bv8_185620_yfhe
- bv_006320_qjtt
